TRAES3BF017100030CFD_g targets (part 9 of 14)
Triticum aestivum, PlantRegMap

Genes with the motif in their promoter, continued:
Traes_2AS_88D6A69DD Traes_6BL_D65EC1432 Traes_5DL_0101CDD68 EPlTAEG00000006895 Traes_1DL_778E550FF EPlTAEG00000001884 Traes_5BL_8CFC93CE8 Traes_4AL_8D575A6C4 Traes_7AS_9703AD036 Traes_6AL_2C03082B3 TRAES3BF039500150CFD_g Traes_5DL_753A1DCA0 Traes_1AL_387FCF604 TRAES3BF082400050CFD_g TRAES3BF280400010CFD_g Traes_6DL_6AEB2A3DF Traes_1BL_739EC4E87 Traes_5AL_12241E50E Traes_7DS_7BEE13DD1 Traes_7BS_F77C7E591 Traes_2DS_B436C6270 Traes_5BL_DA1DD27FD Traes_5AL_9034AB386 TRAES3BF068800030CFD_g Traes_5DL_9DC4F750A
Traes_2BL_95D9A2D20 TRAES3BF092500070CFD_g Traes_5DS_1C59A87C0 Traes_2DL_696F5FB8C Traes_3B_7447D77DE Traes_5BL_9C92722E3 Traes_2BS_300A220C8 TRAES3BF117100120CFD_g Traes_4AL_2DC24CE38 Traes_2AL_30692AE33 Traes_7BS_FF9F03B12 TRAES3BF002200030CFD_g Traes_6AL_07D3EB2D3 Traes_7AS_E1FB41361 Traes_4BS_1729D563E Traes_7AL_50BCC8BA4 Traes_1BL_A93F9F079 Traes_2AL_C2E96D8E0 Traes_5AL_CA3BDA28B Traes_4BS_304E73D69 Traes_5BS_4AEB33C26 Traes_2DL_B0DF9C2A0 Traes_2BS_FA76B3993 Traes_2BL_3F2E8556E Traes_2DS_DC6CAE528
Traes_6BL_61D83E262 EPlTAEG00000008628 Traes_5BL_5CD01D22C TRAES3BF039500050CFD_g EPlTAEG00000008291 Traes_2DL_6AA91D6ED Traes_2DL_D01309E97 Traes_1AL_AA9FEE472 Traes_5AS_129141C69 Traes_4DL_DBA01668C Traes_6DS_F0694CB9C Traes_1DS_0A028B01A Traes_5BL_70C638A132 Traes_1AS_86422F191 Traes_6DL_27D4FA76F Traes_6AL_504694AF0 Traes_5AS_FFF407CC6 Traes_2AL_421E9BA7A Traes_3AL_7F7564072 Traes_2AL_D6F52AD28 Traes_1AL_80ED86D17 Traes_1DS_71D95F607 Traes_6DL_D77071AD3 Traes_1BL_DB8D5ECC9 Traes_5BL_0BE445E96
Traes_2BL_5C0F0CB0C Traes_2AS_8054C8055 Traes_6BS_428744205 Traes_1DS_8E47FF386 TRAES3BF114800020CFD_g Traes_5BL_C81848ED7 TRAES3BF039800030CFD_g Traes_7AL_F8641E103 EPlTAEG00000007328 Traes_2BS_2B879B58D Traes_2DL_4876690C3 TRAES3BF043500050CFD_g Traes_4AL_C863DCEDC Traes_5DL_3B3198A66 Traes_2AL_F2A7A54AF Traes_7DS_674C1055E TRAES3BF124800020CFD_g Traes_3DS_8D2A92EF2 Traes_1BL_B652EDEF0 Traes_3AL_BCBA141A8 TRAES3BF268000020CFD_g Traes_2BS_23E094F33 Traes_7AL_8119958D4 Traes_2BS_FC08402EA Traes_2DS_CB9F42CCD
Traes_5BL_E98712639 Traes_5BL_E207434E3 Traes_4BL_719E8771D Traes_6DL_13EE30C41 Traes_2AL_71A3E431D Traes_7DL_BCD4A1F9D Traes_2DS_A8882442F Traes_4DS_082798F0D Traes_2DS_A467BDAF6 Traes_1BL_CE6B3DAEB Traes_6AL_50F1E1AF4 Traes_4AL_53EED1B26 Traes_4AL_6EAADC566 Traes_7DL_1374E287C Traes_5BS_92E784CCA Traes_7BS_8C0C58C34 Traes_2DS_964CC3D8C Traes_7BL_9451341A9 Traes_4AS_0194CD713 Traes_7BL_1B5ED790E Traes_4AS_DEA73AA82 EPlTAEG00000006462 Traes_5BS_93C66175D Traes_6AL_2FD2D5BF2 Traes_1BL_02E3C19EE
Traes_7BL_D68369B0F Traes_7AS_6BB29FB77 TRAES3BF041000130CFD_g Traes_6DL_3FC2CA591 Traes_6DS_475E04221 TRAES3BF064700080CFD_g Traes_6DL_E32E79B84 Traes_2AL_B01AE830F Traes_2BL_1D68D06FF Traes_1AS_98EA68706 Traes_5BL_CB673B549 Traes_4BS_DCA6E2BE0 Traes_1DL_1E6C9F9A9 Traes_6BL_E92A55C32 Traes_1BS_D3D1FE812 TRAES3BF033900100CFD_g Traes_7DL_5B4982EE31 Traes_4DL_6FC5CC3AB Traes_2DL_95760A8D5 TRAES3BF026200100CFD_g Traes_2AS_DA35FD5951 Traes_7DL_9EF4354F6 Traes_4DL_507A8E1EF Traes_7AL_E6C1FAF61 Traes_6DL_D0A6C1B00
Traes_2BL_A544F7DD9 Traes_6AL_E70725BF0 TRAES3BF138500020CFD_g Traes_5BS_9FFFDDFAA Traes_7DL_DFECD09C2 Traes_6DL_101F49DA5 TRAES3BF086500120CFD_g TRAES3BF084300010CFD_g Traes_7DL_F44B92045 Traes_6BL_4B189C2D11 Traes_2BL_9770A37F0 Traes_7DL_51422B86D EPlTAEG00000000533 Traes_7AS_FB84A20DF Traes_3DS_3464F9D37 Traes_4DL_D18E9C9F7 Traes_4AS_94D7A563D Traes_4DL_82BC827A6 Traes_3B_C1F14B1D81 Traes_7DL_37691A994 Traes_4AL_A5056863A Traes_2AS_FCD150CAA Traes_4DL_3CF0F1D10 Traes_4BL_ACC8ED9AA Traes_2BS_5271059D2
Traes_2AL_F8C79ABBD TRAES3BF012600080CFD_g Traes_1AL_ECEB852C61 Traes_2BL_C426F3822 Traes_1DS_2F0647A8D Traes_4AL_A1A9045D1 Traes_1DL_23BC091FA Traes_6AL_E8222E452 Traes_2AL_735F7F6411 Traes_4DS_9887C5315 Traes_2DS_D20C21276 Traes_2BL_2C02834FB Traes_4DL_6C15CB2C5 Traes_7DL_728D6C95C Traes_2AL_2E390C164 Traes_1DL_3FCC9F92E Traes_2BS_B7BAC6B4F1 Traes_6DL_EEB5BD8A2 Traes_3B_3C2EB8984 Traes_7DL_A321818FB EPlTAEG00000000508 Traes_6DL_6D91926ED Traes_2DS_0CEA664A3 Traes_6DL_7D93926D3 EPlTAEG00000004146
Traes_2DL_DDBAC1FE8 Traes_4BL_C1B7AC45F Traes_7AS_10F2F6C8B TRAES3BF069100060CFD_g Traes_4AL_A5BC0BDBA Traes_2DS_4247892C7 Traes_4AL_BE80FCB64 Traes_2BL_408E05890 Traes_5BL_18D3F8F38 Traes_2DS_350BC2583 Traes_2BS_7ADFD4E86 TRAES3BF082800150CFD_g Traes_1DL_27511B74A Traes_7DL_D0FCBDA50 TRAES3BF017100070CFD_g TRAES3BF042800010CFD_g Traes_4BL_6C0BB25D1 Traes_1BL_D16F17146 TRAES3BF012400050CFD_g Traes_6AL_857D5AAEB Traes_2BS_31F130A79 TRAES3BF093800050CFD_g Traes_2BL_FF95C145D Traes_7AS_64AE147D1 Traes_5DL_B1E2378F2
Traes_7BL_C9096FBE3 Traes_2AL_DFE4C65F6 Traes_4BL_D592DBAAF Traes_6DL_557D70172 Traes_4BL_BD339F30B EPlTAEG00000004632 Traes_6DS_422644406 Traes_2BS_AF114B18C Traes_1AL_5FFFBAB47 Traes_7DS_6E6567D4A Traes_5BL_2C797FB98 Traes_7DL_45EB0785F Traes_6AL_504995FB7 EPlTAEG00000007833 Traes_1AL_6649489FF Traes_5DL_D473C031B TRAES3BF264600010CFD_g Traes_2AS_901D984FE Traes_4DS_F05A05733 Traes_2DL_D7F247191 Traes_5BL_255FD7E3D Traes_2BL_928B24961 Traes_3B_D3AC20CE9 Traes_2DS_5C8A4D416 Traes_2BS_CC6686C54
Traes_1BL_DA4EE7BDD Traes_5DS_92D1C2C12 Traes_5BL_87E53DDDB TRAES3BF065800010CFD_g Traes_1BS_8927B4ADE1 Traes_1BL_8A51D18B3 Traes_4BL_2912E725F Traes_6BS_8763579A7 TRAES3BF072500150CFD_g Traes_2AS_3C5CB1C2C TRAES3BF009800020CFD_g Traes_4DL_FB2EAC84A Traes_2BS_1B3E61DE0 TRAES3BF058700030CFD_g Traes_2BS_3F8D903181 Traes_1BS_1025650CD Traes_7DL_8AA2E26EC Traes_4AL_273ACCFFD Traes_5DL_078F2F803 TRAES3BF096900030CFD_g Traes_6AL_B5378EFF4 TRAES3BF135900040CFD_g Traes_4DS_B19CF76DB Traes_4AS_7358682F0 Traes_2AL_89AA49A58
Traes_6DL_A16ADEA1E Traes_4BS_E367B8791 Traes_5BS_2A1700040 Traes_1DS_EBA34AFC4 Traes_1AL_D81DA4663 Traes_3AL_50575ADC9 Traes_4BL_D44ACD58E TRAES3BF060500050CFD_g Traes_4AL_09ECEC7C6 Traes_3DS_8CC140B2D Traes_4BS_3FC1A4939 Traes_2DL_772CD7594 Traes_5DL_A12BC4EDE Traes_1AL_B8A3FE7E8 Traes_5BL_81FD6E89B TRAES3BF092600050CFD_g Traes_6AL_27BE676B0 Traes_2DS_3F067BAD4 EPlTAEG00000005785 Traes_4DL_5F7339A1F TRAES3BF093900040CFD_g Traes_4BS_47D724CC1 Traes_4DS_9268B46A7 Traes_4DL_20D3C0753 Traes_4AL_6A3037137
TRAES3BF073600090CFD_g Traes_2BL_BFDD17553 Traes_5DS_D32C9EE2C Traes_6AS_D6F29FCB0 Traes_5DL_DB6A6B478 TRAES3BF011700050CFD_g Traes_5DS_1FCF024CE Traes_1DL_E425CE2A3 TRAES3BF060700090CFD_g Traes_6DL_5CA0A526A EPlTAEG00000008448 Traes_5DL_6A497D966 Traes_7BS_0B7C600F6 Traes_5DL_159C015EA Traes_4DS_FBE061CDD Traes_1AS_2DC7C06F6 Traes_3DL_A92617756 Traes_5DL_743B870D9 TRAES3BF021500040CFD_g Traes_5BL_664BE3B1B Traes_3DL_25EDBD913 Traes_5DS_61EE28B2A Traes_1DL_9A3AF9AFD TRAES3BF021900030CFD_g Traes_5BL_317E752B9
Traes_2AL_503F55E56 Traes_5DL_5793710EC Traes_5BS_65843C3D8 TRAES3BF096900010CFD_NCG Traes_2AS_15593A369 EPlTAEG00000008610 Traes_7AL_F3DE370E2 Traes_1AL_650719210 Traes_4DL_61C3E4776 Traes_6DL_CC87CFA38 EPlTAEG00000003886 TRAES3BF069300050CFD_g Traes_6AL_25E0D628A Traes_1BL_AD11A927F Traes_4AL_53D184BC0 Traes_4AL_5AA1DFD55 Traes_2AL_47E471DB6 Traes_5BL_4BD0ED173 Traes_4BS_A37887801 Traes_2DL_94B48B5ED Traes_5AS_E3EFF8BF2 EPlTAEG00000009674 Traes_2AL_FBCB08F56 Traes_4DS_0EAC519C1 Traes_5BL_10BAF2535
Traes_6BL_820B1A800 TRAES3BF032200070CFD_g TRAES3BF036000160CFD_g Traes_2AL_09A85C194 Traes_6AL_EF2EE0BB4 Traes_4AL_017DF1937 Traes_1BL_587D15E0E Traes_6DL_B67849C3E Traes_2BL_BCB1B6222 Traes_4DL_5E5456E3A Traes_4AL_A1BEA87AB Traes_7DS_B8D8503092 Traes_2BS_15246AEC8 TRAES3BF161200020CFD_g Traes_5BL_5CB08E0E5 Traes_7BS_98E2BCE08 TRAES3BF006600030CFD_g Traes_4BL_D59363360 Traes_7DL_322B90BB1 Traes_2DL_E91FB0C61 Traes_4AL_7CC1A63D3 Traes_2DL_A9EEC4AAF TRAES3BF073300170CFD_g TRAES3BF034000030CFD_g Traes_6DS_4B55F4A4A
Traes_4DS_60E7A8D88 Traes_7BS_81485DF36 Traes_2AL_836982D92 TRAES3BF142600060CFD_g Traes_7DL_7380148C4 Traes_2AL_46BECEDD6 Traes_5AL_4DECEFAE9 Traes_5BL_81EDE2391 TRAES3BF076300030CFD_g Traes_6AS_920A35FA61 Traes_6DS_DC698DBA3 EPlTAEG00000007748 Traes_2DL_07C68D56E Traes_4AS_7A955D191 TRAES3BF108600010CFD_g Traes_5BL_3E7812C78 Traes_6AS_274553918 Traes_2BS_CE129FE6C Traes_1DS_55FB2D428 Traes_7DL_7122E546D Traes_5DL_5797A124C Traes_7DL_8715EA9EA Traes_4BS_E0095277E Traes_2BL_BB048A4CD Traes_2AS_CF8E99C5D
Traes_2BS_C913BFE7B TRAES3BF078700140CFD_g Traes_7DL_99DA83751 Traes_4BL_9E4CEC60C TRAES3BF081500060CFD_g Traes_5BS_EB8CF1AF21 Traes_3DL_BA576CBCD TRAES3BF029700090CFD_g Traes_2BL_046FEFBA8 Traes_7BS_170A2F4BB Traes_2AS_2B7B29C05 Traes_2DL_9621C9732 Traes_2AS_43B4234B7 Traes_4BL_8A8D56D7B Traes_2DL_249AB06C2 Traes_5BS_DB32A8496 Traes_7DL_C142D2AD7 Traes_5AS_372724942 Traes_4AS_42EF96A71 Traes_4BS_03AEDC8FF Traes_5BL_F367A99A7 Traes_1AS_F4266658A1 TRAES3BF086700050CFD_g TRAES3BF074800010CFD_g Traes_5BS_422747DBD
TRAES3BF091400140CFD_g Traes_6DL_1CADA782C Traes_3DS_CE5B889CC Traes_4DL_BB649EDF9 Traes_5DL_83EA3B962 Traes_4AS_4C25DF6F4 Traes_1AS_4A4AF5B9D Traes_5DL_80474C1EF Traes_3AS_F60393412 Traes_4BL_1B824E6A2 Traes_3B_A3697F15A Traes_7DL_511B224DF Traes_1AL_2644AE508 Traes_4AS_DAF07B951 Traes_7DS_76515C538 Traes_2BL_0E26156C9 Traes_7AS_EFD173FDB Traes_1AL_AC7E08EC1 Traes_3AS_02FBA2155 Traes_5DL_B4E921F2C Traes_7DS_88A1B6762 Traes_3AS_6AFEC038B Traes_1AS_32629D6EF Traes_2AL_EC83AF698 TRAES3BF066700100CFD_g
Traes_6DL_C8198CD4A Traes_3B_9A5FA4417 Traes_4AL_9E07A9119 TRAES3BF025000020CFD_g Traes_6DL_31C0EE45D Traes_2BL_F5AE2E5B5 Traes_2AS_F30070610 Traes_5BL_7B7F3279E Traes_4BL_866AD4CAB Traes_4BL_081204451 Traes_3AS_C6652998B Traes_4BS_AEEA8250C Traes_7AS_46F7C3B0B Traes_2BS_482C239EC Traes_6BL_5A5A5AD9E Traes_2AS_F448BF1E0 Traes_7AS_D208644F3 TRAES3BF270400020CFD_g Traes_4DL_FB86582B5 Traes_4DL_A84FCBEF8 TRAES3BF082600160CFD_g Traes_4AL_6F9671F2B Traes_2DS_B13F5A980 Traes_3B_01F0A66DF Traes_5AL_CAD3E96E7
Traes_2AS_3B97302561 Traes_2DS_9A99C3160 TRAES3BF027700140CFD_g Traes_3B_E9038FDD0 Traes_4BL_C509F7002 TRAES3BF044200200CFD_g Traes_4AS_6E7C4CDB4 TRAES3BF060700080CFD_g Traes_3B_7D50A0CAE Traes_4DL_A43826645 Traes_7DL_484C46187 Traes_4DL_1CD52C64C Traes_2BL_BA71DD685 Traes_6DS_89224B2D5 Traes_6AL_BD395873C TRAES3BF082900010CFD_g TRAES3BF068500060CFD_g Traes_2BS_E05D74F60 Traes_6AL_80147B357 Traes_5DL_C70900421 TRAES3BF099900060CFD_g Traes_3DL_106363985 Traes_4AL_DE5B25940 Traes_6DL_A2F962052 Traes_5BL_B94C45A8F
TRAES3BF022800010CFD_g Traes_6BS_B26FD03C8 Traes_1BL_4CAB28F5F Traes_2AS_9BEAB8914 Traes_5DL_53348B4D1 Traes_5BL_4FE0CC652 EPlTAEG00000007172 Traes_1DS_A72C83E4B Traes_5DS_CC88A09DA Traes_2BS_A056B5F02 Traes_2AL_E2A4525EF Traes_4BS_6DD524D5F Traes_6DL_865644EC4 EPlTAEG00000000953 Traes_5BS_BD97A829F Traes_6DL_260FEA8481 Traes_4AL_D5A87654A TRAES3BF030100080CFD_g Traes_2DL_529E6D77D Traes_6AS_7F461605A EPlTAEG00000002535 Traes_7AL_51738B693 Traes_2DS_4D393CDD0 TRAES3BF106700030CFD_g Traes_6DL_4CD7E2BBE
TRAES3BF045400020CFD_g Traes_5DL_1170F57B2 Traes_4BS_C6D5E25DA TRAES3BF016700080CFD_g TRAES3BF043500040CFD_TG Traes_6BL_10A30F5AE Traes_5BL_4FF2C7B94 Traes_1BL_CDB5E50C2 TRAES3BF072500070CFD_g Traes_1DS_23F30242D Traes_2DS_C866A54F1 TRAES3BF025700040CFD_g Traes_2BS_CD6278953 TRAES3BF144700010CFD_g Traes_6AS_703E0C392 Traes_5DL_85C00F901 Traes_1BL_B410D05BB Traes_4DL_F21E612FF Traes_4AL_1A77E3F76 Traes_1BS_E05D6C92A1 TRAES3BF105800080CFD_g TRAES3BF010600110CFD_g Traes_4BL_63E59C0EE Traes_6DL_1571314A3 Traes_1AS_A6E9F910F
Traes_1BS_A62DD03BF Traes_2DL_11CEF7069 Traes_3AS_993B34F61 TRAES3BF028200020CFD_g TRAES3BF089300150CFD_g Traes_5BS_0BE445E96 Traes_1BL_469917801 Traes_4BL_F8C1990BA Traes_7DS_ED1E21A11 Traes_2BL_038AD2792 TRAES3BF035200250CFD_g Traes_4BL_F7CF2B1D4 TRAES3BF076100010CFD_g Traes_5BL_FFAC25A88 TRAES3BF032000060CFD_g TRAES3BF019000200CFD_g Traes_4AL_2A6C6F593 TRAES3BF079100040CFD_g Traes_5DL_2D873A5C1 Traes_4BS_6E9FDF39C Traes_5DS_12012F348 Traes_1AS_1A2A6C4FB1 Traes_5DL_F86B69718 Traes_4AL_5B57E68B4 Traes_7DS_99ED89374
TRAES3BF058700100CFD_g TRAES3BF136600030CFD_g Traes_1BS_467F4B4C8 Traes_4AL_AA8953939 TRAES3BF067800100CFD_g TRAES3BF077600080CFD_g TRAES3BF009000040CFD_g Traes_2BL_4470DF166 TRAES3BF067100050CFD_g Traes_7DL_EB4F0749E TRAES3BF079000020CFD_g Traes_2AL_CB8D989DF TRAES3BF081300130CFD_g Traes_2DL_D18909E20 Traes_7DL_32AC0405A Traes_1AS_01578AA9D Traes_4DS_8B2168C85 Traes_4AL_7DDCFABE9 TRAES3BF016000040CFD_g Traes_6AS_F489CFAC9 Traes_2AL_8123ADD82 Traes_2BL_ACF0323B6 Traes_5DL_1CD573458 Traes_5BL_3B3D8AFB0 TRAES3BF086200020CFD_g
Traes_6DL_2C820896C EPlTAEG00000004819 Traes_4AL_54D8E889A Traes_2BL_18075E35B Traes_3AL_8D73286B4 Traes_4BS_6BF5E0155 Traes_4BS_E85B59834 Traes_5BS_45A326A9F Traes_4BL_FFCC0CF00 Traes_2BL_5E868851D Traes_7DL_6C9716F23 Traes_6DS_7F5EAFD9A Traes_4BS_CF5BA0988 Traes_4DS_5F4DF3B75 Traes_4AL_559236803 Traes_1BS_7969E7A0B Traes_2BL_C6263F179 Traes_2BS_906706455 Traes_3DS_2FA5164A9 Traes_2BL_E5F6AF3B3 TRAES3BF168400320CFD_g TRAES3BF016700010CFD_g TRAES3BF094400030CFD_g Traes_5DL_034CABEFD TRAES3BF014700120CFD_g
Traes_1BL_5EDEAEC1C Traes_4AL_BF03B5E09 Traes_1AL_F3865D992 Traes_5BL_96168878F Traes_7AL_612345325 Traes_3AL_194FF20FA Traes_5DL_FBB295249 TRAES3BF099900010CFD_g Traes_3AS_5971130B5 TRAES3BF062500010CFD_g TRAES3BF043700160CFD_g Traes_2DL_C1615BD4F Traes_7AS_25D8C69E9 TRAES3BF047000020CFD_g Traes_7AL_3368D0B07 Traes_2AS_4CB8AF22D Traes_2DS_2A566C003 Traes_5AS_4AFB17717 Traes_6AL_7129D6A64 TRAES3BF091100180CFD_g Traes_2BL_A6BE13EEF Traes_4DS_E33550382 Traes_2DS_3041511D9 EPlTAEG00000007062 Traes_2AS_2ADC2212F
Traes_4BL_F8586F807 Traes_1AL_38CE2200B Traes_4DL_EA0E3A118 Traes_4DL_7A38599FD TRAES3BF168400310CFD_g Traes_5DL_AFFA8E9F3 Traes_7DL_163B51EB0 Traes_2DS_4330825A6 Traes_2BS_2DF6D06D5 Traes_4BS_8BA443474 Traes_5BL_99E4AE143 Traes_4DL_32D57D606 Traes_7AS_0B0DC9CE5 Traes_4BS_071E8AD4C Traes_6BL_C6765BF18 Traes_1AL_6FAE29AD8 Traes_4AL_8628F7A39 Traes_4AS_FC5C0BA81 Traes_6AL_8AE9C3937 Traes_2BS_B222598CE TRAES3BF026900010CFD_g Traes_1AL_BBEDA2EB5 Traes_5BS_57A319765 Traes_2DL_036F2A3FC Traes_5BL_AFDA80E42
Traes_6DL_BC8B75A69 Traes_5DL_188674A62 Traes_2DL_A9E675A4F Traes_3AS_0CD56F04D1 Traes_7DL_9589FBBE5 Traes_4AS_547AD04C7 Traes_7BL_F01457B0F TRAES3BF061500200CFD_g Traes_6AS_2CAE778D1 Traes_2DL_EE65A7498 TRAES3BF087800010CFD_g TRAES3BF142600010CFD_g Traes_2DL_E64382CCC TRAES3BF006300070CFD_g Traes_6BS_8EC4D2443 Traes_5DL_54A3FEA59 Traes_4AS_A18EF31BC Traes_2DS_3CD448070 Traes_4AL_90B80CAC5 Traes_2DL_E8537D1CE Traes_4BL_FED203EE7 Traes_4BL_FF651AB7D Traes_7DL_5758C6DBF Traes_3AL_A1D47A71B Traes_1DS_0AA04DF5D
Traes_6DL_A95D94DAE Traes_5BL_B0B6E39DC Traes_4BL_D9E97AA3B Traes_4DS_FB624B2E7 Traes_4AS_FFF42DB17 Traes_7AS_7D9AE6E09 Traes_5BL_890B92755 Traes_5DS_A4147A90B TRAES3BF050800390CFD_g Traes_3B_C613F9880 Traes_6AS_760F5B9E1 TRAES3BF056700020CFD_g Traes_6DS_C01E12F20 Traes_4AL_EDFBD3F2B TRAES3BF069600280CFD_g Traes_2BS_58AE8D2F9 Traes_5BL_A3D4BC46F TRAES3BF034200030CFD_g Traes_5AL_ECFCCA3C41 Traes_6AS_ADA60F1EA Traes_5AL_20D235B9F TRAES3BF050800360CFD_g Traes_4BL_F51BD6B41 Traes_7AS_8344D4F43 Traes_7AL_7C2989119
Traes_2BS_169BEF991 Traes_3DS_3170E2B9B Traes_5DL_696F6D975 Traes_2BS_584CC2068 Traes_1AL_F680FEF7A Traes_1DS_5A7302FDE Traes_1BS_1B4A7B419 Traes_4BL_389DABB9B Traes_1DS_656A31FE3 Traes_5BL_56B9E776F Traes_2DS_6C34B489A Traes_4AL_DEF671AF7 TRAES3BF002300080CFD_g Traes_6DS_C48509C38 Traes_2DL_4C4E8E230 Traes_4BL_1F024A570 TRAES3BF061600140CFD_g Traes_1AL_9C46DE741 Traes_2AL_CCBFD2DDA Traes_7AS_88C3673B0 Traes_6DS_BF71C1557 EPlTAEG00000009438 TRAES3BF060200050CFD_g Traes_6DL_AF0A9560C Traes_2BS_26D91D42D
Traes_5DL_B5689CC0A Traes_4AL_CFA8649DA Traes_6DL_654FA62C2 Traes_4AL_BC704AB76 Traes_6BL_C76300C4F Traes_5BS_097876F2E Traes_5DL_FE4A937AD Traes_7AL_DD8BF58F7 Traes_1BL_0861B4F36 TRAES3BF061400040CFD_g Traes_7AS_58A3F9BE8 Traes_4AL_A58C48417 Traes_4DS_747D5D3CA TRAES3BF101500010CFD_g Traes_2BL_00A5A1BF2 Traes_2AL_A788B2364 TRAES3BF155100010CFD_g Traes_2AS_105B1A29A Traes_7AS_64C50CBD5 Traes_3AL_0FF2B47AC Traes_1AS_DB38D991A Traes_6BL_CCCC75EB31 Traes_6DS_07B4BBD87 Traes_6AS_0F1EB20C6 Traes_6BS_CC20739DE
Traes_5AL_B446A07422 Traes_6AS_1F82C2C8A Traes_2DL_E2F6CE2D9 Traes_4DL_32718AB6C Traes_6DL_3BF4523A7 Traes_5BL_D440CDD87 Traes_2DL_5D3E73A0C1 Traes_7DL_57A842933 Traes_6DL_41A4CE766 TRAES3BF060400230CFD_g Traes_4DS_B1B88C16A Traes_7AS_7D84AE46E Traes_2DL_1C86A344B Traes_5DL_3468793AD EPlTAEG00000009066 Traes_4AL_EAAA8D2DB Traes_6AS_2FB24B03E TRAES3BF067800170CFD_g Traes_5AS_CF028389F Traes_6AS_F17079E76 Traes_6AS_658FD4BB5 TRAES3BF100900010CFD_TG TRAES3BF268900110CFD_g Traes_5DL_3F8FEE19A TRAES3BF268900070CFD_g
Traes_2BL_E5C964199 Traes_1AL_7EA7390C0 Traes_2BS_3649EFEBE Traes_4AL_3AE0F6921 Traes_5DS_2A4B9DE9C Traes_6BL_EF329C360 TRAES3BF074900030CFD_g Traes_1BL_D3603ED49 Traes_6BS_918A7F9A7 TRAES3BF097900020CFD_g Traes_6DL_3FF8CE8E9 Traes_5DL_8C0B88AAC Traes_2BS_D2A3A5041 Traes_1AL_BC3F05396 EPlTAEG00000000517 Traes_3B_387C6F29B Traes_5DL_EFA9C412B Traes_5BL_C6AA038E4 Traes_2AS_DEEBB39EB Traes_5BS_5453D6DBD Traes_2DL_69512CA6E Traes_1AS_586766A80 TRAES3BF007100060CFD_g Traes_1AL_9F9DD51FC Traes_6BL_F63054AAB
Traes_7DS_90951AFF4 Traes_1BL_6419FCF64 Traes_1AL_DE7213396 TRAES3BF104400030CFD_g Traes_5BL_53FCAF30F Traes_7DL_DA39C2B53 Traes_2DL_852E3318D Traes_4AL_3BFAF2A1E Traes_6AL_CD50194CC TRAES3BF067800220CFD_g Traes_2BL_B2811EA531 Traes_2DL_8A7982964 Traes_5DL_7A35CD284 TRAES3BF104900020CFD_g Traes_1DS_7742A4A05 Traes_2AL_355866D00 TRAES3BF118100080CFD_g Traes_2AL_94F14F198 Traes_6AL_E35C8085A Traes_1BS_1D04E554C Traes_1DL_587E6E107 Traes_4DS_C1AA363F7 Traes_7DL_31E9F1C50 Traes_7BL_537AD0B0C Traes_1BS_7D4148ED1
Traes_5BL_432E6B887 Traes_2DL_89A8EF3FF Traes_2DS_F587C0ACF Traes_5AS_E30131E5D TRAES3BF093600020CFD_TG Traes_1BS_328CAAF04 Traes_2AL_A09C30473 Traes_5DL_876F0FCBE Traes_4AL_B6154ED13 EPlTAEG00000009690 Traes_2AS_B7C8408BF Traes_4AL_D98D91F71 Traes_2DL_B6FF3EF10 TRAES3BF026100100CFD_g Traes_6BL_A250E7FA8 Traes_1DS_205D3AC8B Traes_2AL_1D6C6AF21 Traes_4DS_A751A891F Traes_1BS_2F6DD776E Traes_6AS_DB4DC4925 TRAES3BF064500070CFD_g Traes_6DL_2D00077AB Traes_4BS_DF0E51C30 Traes_3DL_4574DE1DA TRAES3BF008800180CFD_g
Traes_2DS_B88E0139E Traes_4AL_36FAF99DE1 Traes_2BL_525F94D2C Traes_2BL_E8D5E0972 Traes_2DL_ACE701219 Traes_2DS_86FDBD81F Traes_3AL_700D19491 Traes_6AS_60F59A29B Traes_7BL_580CFC05F EPlTAEG00000008393 Traes_4BL_1368C9146 Traes_5DL_DD8A0F6BE Traes_6AL_7F48E26F0 TRAES3BF056800100CFD_g TRAES3BF091400300CFD_g Traes_7BL_07D74FD2A Traes_2DS_591A6879B Traes_6AS_B4F412249 Traes_2BL_94872CC98 Traes_7DS_214FB356C TRAES3BF268900040CFD_g TRAES3BF134700010CFD_g Traes_4BS_7111CD9721 Traes_7AS_BE336DC2E Traes_2BL_26CA9BD3B
Traes_4BL_0C0D8BFBC1 Traes_2BS_047CB59B6 Traes_7DL_B1472D77B Traes_7DL_D015A546C Traes_2BL_F49E62B6E Traes_1DS_4C0964710 Traes_1DS_3B447784C Traes_6DL_DF6A51F6A Traes_5BL_1DF722774 Traes_2AL_0F3B1D0EC Traes_4DL_1AAF724AA1 Traes_4BS_E4A6170E2 Traes_2AL_2C04B911A Traes_1BL_9351EEDDF Traes_4DS_F6AC4A72D TRAES3BF018600030CFD_g Traes_4BL_E73D35257 Traes_5BL_540D6DBDC Traes_7DS_BE9F3B065 Traes_6BS_4235AFA5D Traes_6DS_124B0C794 Traes_1AS_860F1C549 Traes_6AS_A34A8593D Traes_7BL_EDD1A215E Traes_6DS_09DDF826F
TRAES3BF041400040CFD_g EPlTAEG00000008041 Traes_1AS_4E3E6D676 TRAES3BF079700080CFD_g Traes_3AL_ED07B54F0 Traes_5BL_84E737E97 Traes_6AL_0984C983E TRAES3BF019800020CFD_g Traes_2AS_E2A0A6F1B Traes_3B_1E3E792C3 Traes_1AS_A3F10EEF9 EPlTAEG00000005267 Traes_5BL_D08E8FE651 Traes_4AS_52E1DA341 Traes_5BS_EF723E9A2 TRAES3BF186800030CFD_g TRAES3BF180700010CFD_g Traes_6AL_F41C5CE241 Traes_1BL_7E530A3A31 Traes_5DL_6BF85DB4D Traes_7BL_9AB6B21C7 Traes_2DS_7E4AADF01 Traes_2DL_89A183E4A Traes_4AL_CC08ED5AD1 Traes_5BL_1FA8B5075
TRAES3BF082800230CFD_g Traes_1DS_EB3B57A30 Traes_2BL_D59377BD4 Traes_5DL_9E1A2158A Traes_2DS_D42F0D96B Traes_6AS_71E2F7AA0 Traes_2BL_429364671 Traes_2AL_B09BF6D90 Traes_7AS_1380D4B05 Traes_5BL_36E664400 Traes_2BS_18DD07E6B Traes_1AL_8955C1103 Traes_4BL_C2D358ED7 Traes_2BL_F44373B20 Traes_2BS_A7B1F0D7D Traes_4AL_C77F4AD2A Traes_5BS_6680C15ED Traes_5DL_BB590CBA5 Traes_3AL_7DAF3DA68 Traes_4AS_45B416B25 Traes_1AL_9AD1286AC Traes_5BL_35CA32B69 Traes_7DS_EDE1653DD Traes_4DS_38E8ECB52 Traes_5AL_7A671F8F3
Traes_1DL_F4493E98F Traes_2DS_2D035BAFD Traes_2DS_58D7EFCC9 TRAES3BF081200010CFD_g Traes_2BS_4FF4CEA9F Traes_6AS_2F4FE122C Traes_2AS_BA84CB1C8 Traes_6AL_697008F53 Traes_1DS_4390275D41 Traes_1DL_24F5D5926 Traes_6AS_BC0BD9D84 Traes_2AS_FFDC62098 TRAES3BF035200160CFD_g Traes_7BL_369527295 Traes_2AL_E2EC4B301 Traes_3DL_F771B902A TRAES3BF279600020CFD_g Traes_6AL_D8A91F983 Traes_2BS_CA0F39B3D Traes_7BS_61D8EEE4A Traes_2BL_D922A21EF1 Traes_6AS_A00425DAD Traes_4BS_BF4E1D29E Traes_1BL_D902EC1E6 Traes_6BL_6C90FED32
Traes_1DS_7A32BBA75 Traes_5DS_732F1291A Traes_2BS_892C6E3FB Traes_6DS_02839BCD3 Traes_4BL_96AB539DC TRAES3BF011500010CFD_g Traes_2DL_09CB3E4B8 Traes_2AL_5C3A826A7 Traes_4AL_B174DBADB Traes_1AL_9A8ECD9A1 Traes_3AL_31FF078A6 Traes_3AS_A466B9ECC TRAES3BF007900030CFD_g Traes_5BL_A1F0E01D2 Traes_1AS_9178EFCEF Traes_4AL_CB8D23679 Traes_6BL_6AC5AB750 Traes_4AL_14A81F225 Traes_5BS_35204BB0F Traes_2BS_64F2FD5E21 Traes_5BL_ECACBE171 Traes_3DL_B3E83F90A TRAES3BF058900110CFD_g Traes_2BL_B7ADE2DAF Traes_1BS_05948C723
Traes_1AL_B55CC2568 Traes_5BL_332E14540 Traes_5BL_6A60AE40E Traes_1AL_B5E708C85 Traes_7AL_D43BFF01D Traes_5BL_DC6216475 Traes_3B_0A27A32B2 Traes_3B_D0FE7D42B Traes_4AL_502C027ED Traes_1BS_2CB2C53C1 Traes_4BS_5EADF9A57 Traes_2BS_9D58086CF Traes_3AS_AC4098AB4 Traes_4BL_2DC69E686 TRAES3BF082300020CFD_g TRAES3BF025100010CFD_g Traes_5DL_6DC80163A TRAES3BF032700090CFD_g Traes_7AS_75BFE1ED91 Traes_2BS_F5C1FCE3C Traes_5AL_2C5DAF3E2 Traes_4DS_7DD24FBB8 Traes_4AL_3092D9C2A Traes_5BL_839A94309 EPlTAEG00000007355
Traes_1BS_B97B72C87 Traes_2BL_580DCA647 Traes_2BL_0B592F58E Traes_2BL_8037A2504 Traes_6AL_9354B9BF5 Traes_5BL_2C76CFC24 Traes_4AS_8ED92AF77 Traes_1AL_A1B30A10E Traes_4AS_4910E9FC0 Traes_1DL_BD805AF0F Traes_2DL_0DFFD3CE2 Traes_6BL_33761B488 Traes_2DS_0214C5989 Traes_1AL_E320F226B Traes_7AS_CDF98F11F1 TRAES3BF034600010CFD_g TRAES3BF032400040CFD_TG Traes_5BL_83495AC81 Traes_5DL_9425B1DC1 Traes_5AS_2C7433827 Traes_4AS_710B39988 Traes_5BL_53D9B9762 Traes_4AS_3CEF75BC8 Traes_1AS_0D320EF1F TRAES3BF200300010CFD_g
Traes_5AL_3EF409B1D TRAES3BF117900020CFD_g Traes_1BL_DA32EBCDC Traes_5BL_648E3BB39 Traes_4AL_79B47AF61 TRAES3BF037100020CFD_g Traes_1AL_68F9D9453 Traes_6AS_4A74E9415 Traes_2BL_EF0CBB7BB Traes_2AL_58CDEB090 Traes_2BS_669081DD3 TRAES3BF060500400CFD_g Traes_5BL_090F69E0C Traes_1DS_B74218BA2 Traes_3AL_8A3E89EE7 Traes_2AL_A2CBECA65 EPlTAEG00000005309 TRAES3BF035700050CFD_g Traes_1DL_F651DD820 Traes_4BL_B29BCA1601 Traes_2AS_E5BEE3F4A Traes_4BS_E79CB87B7 Traes_2BS_344B59B0F EPlTAEG00000008162 Traes_6DL_BBCCD5C79
Traes_1BS_A2CB3D19C Traes_5BS_B5A6A3EF7 Traes_5DL_08E478398 Traes_2BS_023A3B1E5 Traes_5BL_E04569C7B Traes_7AS_AE6E00849 Traes_3AL_C3F4BF5B9 Traes_2BS_EE56B3887 Traes_5BL_5D43B8D06 Traes_5BL_F96604671 Traes_4AL_01616F95B Traes_3DL_21D199E67 Traes_5DL_8FEE31116 TRAES3BF001600030CFD_g Traes_4DL_8383BA90D Traes_4BS_5153E65D2 Traes_6AS_FA1AECDAD Traes_5DL_46E3AC8D6 Traes_2AS_2DF546886 Traes_7BL_5E16054F2 Traes_5AS_ACAD3CA33 Traes_1AS_F8342ECFF Traes_2AL_2A7E4838A Traes_4AS_C8375B5E7 Traes_6DL_491D1C303
EPlTAEG00000005257 Traes_4DL_64710FAF6 Traes_4BS_E4D27B92C Traes_2AL_42B045FBC TRAES3BF020200060CFD_g Traes_6AS_5D6379E53 Traes_6AL_34DB986AA Traes_5BL_69B7E10DB Traes_2DS_5A8D0F48E Traes_7DL_8C1C72C7E TRAES3BF001900050CFD_g Traes_5BL_68452F90E Traes_6BL_138A992CC TRAES3BF175100060CFD_g Traes_2BL_1134DDCF1 Traes_1BL_D17D2642E1 Traes_6DL_D582C5427 Traes_1BS_83B054EC2 Traes_5DL_9867BCA21 Traes_1AL_905A920BE Traes_5BS_62ED1B1AC Traes_5DL_BA9E03030 Traes_2BL_7D03FCD5D Traes_2DL_2C401100E Traes_3DS_D54E9D8EB
Traes_2BL_606451B87 Traes_2AL_9DB94A075 Traes_1BS_E0A52650C TRAES3BF039800050CFD_g TRAES3BF168600080CFD_g Traes_1DL_A043D4B31 Traes_1AS_206F286D6 Traes_6DL_8AFCDA0CB Traes_5BL_4A0886B4B Traes_6AL_9D8BA2351 Traes_5DL_89190A61A TRAES3BF010400230CFD_g Traes_5BS_87E15878D Traes_2DL_F27ED2B87 Traes_5DS_38AA17369 Traes_2DL_9BBA751F1 Traes_4BS_A435E6D76 Traes_7BL_97ADB0D8A TRAES3BF083200060CFD_g Traes_6AL_F0CA40293 TRAES3BF034200040CFD_g EPlTAEG00000001246 Traes_5AL_F31CBCB0A TRAES3BF066900070CFD_g Traes_7BS_07E6AD064
Traes_3AL_5A716129C Traes_2DL_E9FAAA5A2 EPlTAEG00000007519 Traes_3B_31F27F541 Traes_5DL_2CF55DD05 Traes_3DL_A709CB441 Traes_7BL_68517E941 Traes_5DL_852F246A7 Traes_4AL_AF3BE0639 Traes_2DL_D210E497D Traes_4BS_E01B5DAC9 Traes_2BS_7A9FD08C2 EPlTAEG00000003783 Traes_1BL_8B38C3D46 Traes_1DS_88F31E77D Traes_5DS_DBB71C2DC Traes_6AL_885470F9B Traes_5BL_B2FA0673F Traes_7BS_5B1CB20FF Traes_6DL_C3FEE9DFF TRAES3BF079100050CFD_g Traes_5DL_195E7FFEF Traes_2AL_56F4960EB Traes_2DL_1F04CA0AF Traes_7BL_FB18085F9
TRAES3BF083000040CFD_g TRAES3BF031100010CFD_g Traes_3AL_89B05B77D Traes_1AL_7402A5761 Traes_3B_D5917ADF6 TRAES3BF151600010CFD_g Traes_2DS_A230B58ED Traes_2BL_1B2A85367 TRAES3BF042800020CFD_g Traes_4DS_A73B50C9D Traes_5AL_57AC18504 TRAES3BF087700010CFD_g TRAES3BF046300110CFD_g Traes_7AL_56FDCE55A Traes_1BS_566CEE7F6 Traes_1BS_FBFA1BC6D TRAES3BF280100010CFD_g Traes_4DL_FE62796BF TRAES3BF091100140CFD_g Traes_5BL_BC17E1F6F Traes_6BL_D978CA89A Traes_1DS_C5434CCB9 Traes_4DL_85B4E4AB8 Traes_3AL_00566B27E Traes_6AL_31CD627F7
Traes_4DS_510828BD3 Traes_1AS_8291AB55F Traes_4BS_D33A94422 Traes_5BL_A2B216782 Traes_4AL_19EFE5ECC TRAES3BF080100090CFD_g Traes_2AL_26A5DB3CA Traes_7AS_8D34699D7 Traes_2BS_A73D170DA Traes_7BS_3638A080C Traes_2DS_1500B6F52 Traes_6AL_2C2044E42 Traes_4DS_93E2CE046 TRAES3BF054200010CFD_g Traes_1BL_352EF1054 TRAES3BF093700080CFD_g Traes_4DL_F720BB476 Traes_4DS_A70FEBAEE Traes_5DL_63AB65800 Traes_7DL_24D96545E TRAES3BF069100090CFD_g Traes_4BL_D70458F54 Traes_1BL_F618B0862 Traes_2AS_FD2772F5D Traes_2BL_5EC87471C
Traes_4AL_A729B101D Traes_1BS_2DCFA2753 TRAES3BF116800060CFD_g Traes_4DS_8E4315F24 Traes_4DS_17FF5683F Traes_1AL_268552E9D Traes_5BL_0712210C3 Traes_5AS_A977349961 Traes_4BS_C2D738209 Traes_1BL_53B900DFA Traes_2BS_D1C8B1A67 Traes_2DS_97BCF06A7 TRAES3BF090100070CFD_g Traes_5BS_735791EC5 Traes_4BS_BD7AF055E TRAES3BF082500050CFD_g Traes_4DS_256AB6665 Traes_1BL_531A97EB0 TRAES3BF078500210CFD_g Traes_6DS_0515A0974 TRAES3BF001900040CFD_g Traes_2AL_9F4901A76 TRAES3BF117800060CFD_g Traes_2AL_81C13DF27 Traes_5BL_1A2009562
